# stress > biotic > signalling

Organism: Physcomitrium patens
Source: MapMan bin assignment (MapMan 3, cosmoss V1.6)

Genes assigned to this bin (2):
- Pp1s76_209V6.1
- Pp1s505_16V6.1

Further genes annotated to more specific terms (11):
- Pp1s403_40V6.1
- Pp1s99_220V6.1
- Pp1s122_140V6.1
- Pp1s60_220V6.1
- Pp1s210_82V6.1
- Pp1s60_203V6.1
- Pp1s6_154V6.1
- Pp1s12_71V6.1
- Pp1s296_56V6.1
- Pp1s60_212V6.1
- Pp1s24_24V6.1

Identifier: 20.1.3
Parent bin: stress > biotic
Child terms with annotated genes: stress > biotic > signalling > MLO-like (11)
